Organism: Haloferax marisrubri. Proteins placed by automatic annotation (unreviewed entries).

Member: GTP 3',8-cyclase (EC 4.1.99.22). Genes: moaA (AUR65_005030, A0A2P4NTE7)
  GTP + AH2 + S-adenosyl-L-methionine = (8S)-3',8-cyclo-7,8-dihydroguanosine 5'-triphosphate + 5'-deoxyadenosine + L-methionine + A + H(+) [RHEA:49576]
Member: cyclic pyranopterin monophosphate synthase (EC 4.6.1.17). Genes: moaC (AUR65_013750, A0A2P4NNR7)
  (8S)-3',8-cyclo-7,8-dihydroguanosine 5'-triphosphate = cyclic pyranopterin phosphate + diphosphate [RHEA:49580]
Other members. Genes: AUR65_009840 (A0A2P4NRB8), AUR65_009835 (A0A2P4NRD4)

Pathway: molybdopterin biosynthesis (cofactor biosynthesis) in Haloferax marisrubri.
